Organism: Novosphingobium aerophilum. Proteins placed by automatic annotation (unreviewed entries).

Sub-pathway: S-methyl-5-thio-alpha-D-ribose 1-phosphate from S-methyl-5'-thioadenosine (phosphorylase route)
Step 1 of 1: S-methyl-5'-thioadenosine phosphorylase (EC 2.4.2.28). Genes: mtnP (H7F49_10915, A0A7X1KCF3)
  S-methyl-5'-thioadenosine + phosphate = 5-(methylsulfanyl)-alpha-D-ribose 1-phosphate + adenine [RHEA:11852]

Pathway: L-methionine biosynthesis via salvage pathway (amino-acid biosynthesis) in Novosphingobium aerophilum.
